UDP-alpha-D-xylose biosynthesis in Hypsizygus marmoreus

Class: Nucleotide-sugar biosynthesis. Proteins placed by automatic annotation (unreviewed entries).

Sub-pathway: UDP-alpha-D-xylose from UDP-alpha-D-glucuronate
Step 1 of 1: UDP-glucuronate decarboxylase (EC 4.1.1.35). Genes: UXS1 (Hypma_012459, A0A369JF59)
  UDP-alpha-D-glucuronate + H(+) = UDP-alpha-D-xylose + CO2 [RHEA:23916]
